Phosphatidylinositol phosphate biosynthesis in Nocardioides iriomotensis

Class: Phospholipid metabolism. Proteins placed by automatic annotation (unreviewed entries).

Member. Genes: ETU37_14565 (A0A4Q5IXR6)
  1,2-di-(9Z-octadecenoyl)-sn-glycero-3-cytidine-5'-diphosphate + 1D-myo-inositol 3-phosphate = 1,2-di-(9Z-octadecenoyl)-sn-glycero-3-phospho-(1D-myo-inositol-3-phosphate) + CMP + H(+) [RHEA:61216]
  a CDP-1,2-diacyl-sn-glycerol + 1D-myo-inositol 3-phosphate = a 1,2-diacyl-sn-glycero-3-phospho-(1D-myo-inositol-3-phosphate) + CMP + H(+) [RHEA:60504]
